Pathway: Aminoacyl-tRNA biosynthesis - Bifidobacterium pullorum subsp. gallinarum
KEGG pathway bgx00970
Organism: Bifidobacterium pullorum subsp. gallinarum (Prokaryotes > Bacteria > Actinomycetota > Bifidobacterium)
The steps and any description are KEGG's general ones. This genome's genes are matched to them by orthology.
Class: Genetic Information Processing > Translation

## Reactions
  L-Tyrosine => L-Tyrosyl-tRNA(Tyr). ATP + L-Tyrosine + tRNA(Tyr) <=> AMP + Diphosphate + L-Tyrosyl-tRNA(Tyr) (R02918, EC 6.1.1.1). Catalysed by tyrosyl-tRNA synthetase: ESN35_06930.
  L-Alanine => L-Alanyl-tRNA. ATP + L-Alanine + tRNA(Ala) <=> AMP + Diphosphate + L-Alanyl-tRNA (R03038, EC 6.1.1.7). Catalysed by alanyl-tRNA synthetase: alaS (ESN35_04625).
  L-Arginine => L-Arginyl-tRNA(Arg). ATP + L-Arginine + tRNA(Arg) <=> AMP + Diphosphate + L-Arginyl-tRNA(Arg) (R03646, EC 6.1.1.19). Catalysed by arginyl-tRNA synthetase: ESN35_01790.
  L-Asparaginyl-tRNA(Asn) => L-Aspartyl-tRNA(Asn). L-Asparaginyl-tRNA(Asn) + L-Glutamate + Orthophosphate + ADP <=> L-Aspartyl-tRNA(Asn) + L-Glutamine + ATP + H2O (R04212, EC 6.3.5.6). Catalysed by aspartyl-tRNA(Asn)/glutamyl-tRNA(Gln) amidotransferase subunit A: gatA (ESN35_01625); aspartyl-tRNA(Asn)/glutamyl-tRNA(Gln) amidotransferase subunit B: gatB (ESN35_01630); aspartyl-tRNA(Asn)/glutamyl-tRNA(Gln) amidotransferase subunit C: gatC (ESN35_01620).
  L-Cysteine => L-Cysteinyl-tRNA(Cys). ATP + L-Cysteine + tRNA(Cys) <=> AMP + Diphosphate + L-Cysteinyl-tRNA(Cys) (R03650, EC 6.1.1.16). Catalysed by cysteinyl-tRNA synthetase: ESN35_09590.
  Glutaminyl-tRNA => L-Glutamyl-tRNA(Gln). Glutaminyl-tRNA + L-Glutamate + Orthophosphate + ADP <=> L-Glutamyl-tRNA(Gln) + L-Glutamine + ATP + H2O (R03905, EC 6.3.5.7). Catalysed by aspartyl-tRNA(Asn)/glutamyl-tRNA(Gln) amidotransferase subunit A: gatA; aspartyl-tRNA(Asn)/glutamyl-tRNA(Gln) amidotransferase subunit B: gatB; aspartyl-tRNA(Asn)/glutamyl-tRNA(Gln) amidotransferase subunit C: gatC.
  Glycine => Glycyl-tRNA(Gly). ATP + Glycine + tRNA(Gly) <=> AMP + Diphosphate + Glycyl-tRNA(Gly) (R03654, EC 6.1.1.14). Catalysed by glycyl-tRNA synthetase: ESN35_02820.
  L-Histidine => L-Histidyl-tRNA(His). ATP + L-Histidine + tRNA(His) <=> AMP + Diphosphate + L-Histidyl-tRNA(His) (R03655, EC 6.1.1.21). Catalysed by histidyl-tRNA synthetase: ESN35_07465.
  L-Isoleucine => L-Isoleucyl-tRNA(Ile). ATP + L-Isoleucine + tRNA(Ile) <=> AMP + Diphosphate + L-Isoleucyl-tRNA(Ile) (R03656, EC 6.1.1.5). Catalysed by isoleucyl-tRNA synthetase: ileS (ESN35_02615).
  L-Leucine => L-Leucyl-tRNA. ATP + L-Leucine + tRNA(Leu) <=> AMP + Diphosphate + L-Leucyl-tRNA (R03657, EC 6.1.1.4). Catalysed by leucyl-tRNA synthetase: ESN35_06255.
  L-Lysine => L-Lysyl-tRNA. ATP + L-Lysine + tRNA(Lys) <=> AMP + Diphosphate + L-Lysyl-tRNA (R03658, EC 6.1.1.6). Catalysed by lysyl-tRNA synthetase, class II: lysS (ESN35_08660).
  L-Methionine => L-Methionyl-tRNA. ATP + L-Methionine + tRNA(Met) <=> AMP + Diphosphate + L-Methionyl-tRNA (R03659, EC 6.1.1.10). Catalysed by methionyl-tRNA synthetase: ESN35_10200.
  L-Methionyl-tRNA + 10-Formyltetrahydrofolate <=> Tetrahydrofolate + N-Formylmethionyl-tRNA (R03940, EC 2.1.2.9). Catalysed by methionyl-tRNA formyltransferase: ESN35_07630.
  L-Phenylalanine => L-Phenylalanyl-tRNA(Phe). ATP + L-Phenylalanine + tRNA(Phe) <=> AMP + Diphosphate + L-Phenylalanyl-tRNA(Phe) (R03660, EC 6.1.1.20). Catalysed by phenylalanyl-tRNA synthetase alpha chain: ESN35_07025; phenylalanyl-tRNA synthetase beta chain: ESN35_07020.
  L-Proline => L-Prolyl-tRNA(Pro). ATP + L-Proline + tRNA(Pro) <=> AMP + Diphosphate + L-Prolyl-tRNA(Pro) (R03661, EC 6.1.1.15). Catalysed by prolyl-tRNA synthetase: ESN35_08140.
  L-Serine => L-Seryl-tRNA(Ser). ATP + L-Serine + tRNA(Ser) <=> AMP + Diphosphate + L-Seryl-tRNA(Ser) (R03662, EC 6.1.1.11). Catalysed by seryl-tRNA synthetase: ESN35_08755.
  L-Threonine => L-Threonyl-tRNA(Thr). ATP + L-Threonine + tRNA(Thr) <=> AMP + Diphosphate + L-Threonyl-tRNA(Thr) (R03663, EC 6.1.1.3). Catalysed by threonyl-tRNA synthetase: ESN35_05415.
  L-Tryptophan => L-Tryptophanyl-tRNA(Trp). ATP + L-Tryptophan + tRNA(Trp) <=> AMP + Diphosphate + L-Tryptophanyl-tRNA(Trp) (R03664, EC 6.1.1.2). Catalysed by tryptophanyl-tRNA synthetase: trpS (ESN35_00575).
  L-Valine => L-Valyl-tRNA(Val). ATP + L-Valine + tRNA(Val) <=> AMP + Diphosphate + L-Valyl-tRNA(Val) (R03665, EC 6.1.1.9). Catalysed by valyl-tRNA synthetase: valS (ESN35_01660).
  L-Aspartate => L-Aspartyl-tRNA(Asp). tRNA(Asp) + L-Aspartate + ATP <=> L-Aspartyl-tRNA(Asp) + Diphosphate + AMP (R05577, EC 6.1.1.12). Catalysed by aspartyl-tRNA synthetase: aspS (ESN35_07460).
  L-Glutamate => L-Glutamyl-tRNA(Glu). tRNA(Glu) + L-Glutamate + ATP <=> L-Glutamyl-tRNA(Glu) + Diphosphate + AMP (R05578, EC 6.1.1.17). Catalysed by glutamyl-tRNA synthetase: ESN35_09725.
  L-Serine => L-Seryl-tRNA(Sec). ATP + L-Serine + tRNA(Sec) <=> AMP + Diphosphate + L-Seryl-tRNA(Sec) (R08218, EC 6.1.1.11). Catalysed by seryl-tRNA synthetase: ESN35_08755.

## Other genes on the map
  ESN35_06350: tRNA-Ala [K14218]
  ESN35_06355: tRNA-Ala [K14218]
  ESN35_10315: tRNA-Ala [K14218]
  ESN35_00200: tRNA-Ala [K14218]
  ESN35_01780: tRNA-Arg [K14219]
  ESN35_04040: tRNA-Arg [K14219]
  ESN35_04045: tRNA-Arg [K14219]
  ESN35_02455: tRNA-Arg [K14219]
  ESN35_07840: tRNA-Arg [K14219]
  ESN35_05825: tRNA-Asn [K14220]
  ESN35_06215: tRNA-Asn [K14220]
  ESN35_08555: tRNA-Asp [K14221]
  ESN35_08565: tRNA-Asp [K14221]
  ESN35_05390: tRNA-Cys [K14222]
  ESN35_06385: tRNA-Gln [K14223]
  ESN35_09715: tRNA-Gln [K14223]
  ESN35_09720: tRNA-Glu [K14224]
  ESN35_08520: tRNA-Glu [K14224]
  ESN35_09325: tRNA-Gly [K14225]
  ESN35_00815: tRNA-Gly [K14225]
  ESN35_05385: tRNA-Gly [K14225]
  ESN35_05405: tRNA-Gly [K14225]
  ESN35_07725: tRNA-His [K14226]
  ESN35_00195: tRNA-Ile [K14227]
  ESN35_04325: tRNA-Leu [K14228]
  ESN35_09500: tRNA-Leu [K14228]
  ESN35_00780: tRNA-Leu [K14228]
  ESN35_05000: tRNA-Leu [K14228]
  ESN35_04470: tRNA-Leu [K14228]
  ESN35_01530: tRNA-Lys [K14229]
  ESN35_01120: tRNA-Lys [K14229]
  ESN35_01700: tRNA-Met [K14230]
  ESN35_08200: tRNA-Met [K14230]
  ESN35_09125: tRNA-Met [K14230]
  ESN35_08560: tRNA-Phe [K14231]
  ESN35_08570: tRNA-Phe [K14231]
  ESN35_04500: tRNA-Pro [K14232]
  ESN35_08665: tRNA-Pro [K14232]
  ESN35_05500: tRNA-Pro [K14232]
  ESN35_09090: tRNA-Ser [K14233]
  ESN35_01275: tRNA-Ser [K14233]
  ESN35_08860: tRNA-Ser [K14233]
  ESN35_08750: tRNA-Ser [K14233]
  ESN35_00395: tRNA-Thr [K14234]
  ESN35_09495: tRNA-Thr [K14234]
  ESN35_09130: tRNA-Thr [K14234]
  ESN35_09400: tRNA-Trp [K14235]
  ESN35_09135: tRNA-Tyr [K14236]
  ESN35_05395: tRNA-Val [K14237]
  ESN35_05410: tRNA-Val [K14237]
  ESN35_02755: tRNA-Val [K14237]
  ESN35_05400: tRNA-Val [K14237]
